Tetrahydrofolate biosynthesis in Methylobacillus flagellatus KT

Class: Cofactor biosynthesis. Proteins placed by automatic annotation (unreviewed entries).

Sub-pathway: 2-amino-4-hydroxy-6-hydroxymethyl-7,8-dihydropteridine diphosphate from 7,8-dihydroneopterin triphosphate
Step 3 of 4: dihydroneopterin aldolase (EC 4.1.2.25); 7,8-dihydroneopterin epimerase (EC 5.1.99.8). Genes: Mfla_2328 (Q1GYU2)
  7,8-dihydroneopterin = 6-hydroxymethyl-7,8-dihydropterin + glycolaldehyde [RHEA:10540]
  7,8-dihydroneopterin = 7,8-dihydromonapterin [RHEA:45328]

Sub-pathway: 7,8-dihydrofolate from 2-amino-4-hydroxy-6-hydroxymethyl-7,8-dihydropteridine diphosphate and 4-aminobenzoate
Step 1 of 2: dihydropteroate synthase (EC 2.5.1.15). Genes: Mfla_0784 (Q1H385)
  (7,8-dihydropterin-6-yl)methyl diphosphate + 4-aminobenzoate = 7,8-dihydropteroate + diphosphate [RHEA:19949]
Step 2 of 2: tetrahydrofolate synthase (EC 6.3.2.17); dihydrofolate synthase (EC 6.3.2.12). Genes: Mfla_1695 (Q1H0M4)
  (6S)-5,6,7,8-tetrahydrofolyl-(gamma-L-Glu)(n) + L-glutamate + ATP = (6S)-5,6,7,8-tetrahydrofolyl-(gamma-L-Glu)(n+1) + ADP + phosphate + H(+) [RHEA:10580]
  7,8-dihydropteroate + L-glutamate + ATP = 7,8-dihydrofolate + ADP + phosphate + H(+) [RHEA:23584]
  10-formyltetrahydrofolyl-(gamma-L-Glu)(n) + L-glutamate + ATP = 10-formyltetrahydrofolyl-(gamma-L-Glu)(n+1) + ADP + phosphate + H(+) [RHEA:51904]
  (6R)-5,10-methylenetetrahydrofolyl-(gamma-L-Glu)(n) + L-glutamate + ATP = (6R)-5,10-methylenetetrahydrofolyl-(gamma-L-Glu)(n+1) + ADP + phosphate + H(+) [RHEA:51912]

Sub-pathway: 5,6,7,8-tetrahydrofolate from 7,8-dihydrofolate
Step 1 of 1: dihydrofolate reductase (EC 1.5.1.3). Genes: Mfla_0914 (Q1H2G1)
  (6S)-5,6,7,8-tetrahydrofolate + NADP(+) = 7,8-dihydrofolate + NADPH + H(+) [RHEA:15009]

Not placed at a step:
Other members. Genes: Mfla_0599 (Q1H3R8)
